Kcnd2
Organism: Rattus norvegicus (translated from human by orthology)
Identifier: Q63881
Protein name: A-type voltage-gated potassium channel KCND2

Regulation collected from pathway and interaction resources:
1. Phosphorylation at Ser438 by Camk2g [KEA, Sparser; PMID 15071113, 24404150]; Camk2a [KEA; PMID 15071113]; A6IKR9 [KEA; PMID 15071113]
2. Phosphorylation at Ser552 by Prkaca [KEA, PhosphoSite; PMID 10681507]
3. Phosphorylation at Thr602 by Mapk3 [PhosphoSite]; Mapk1 [PhosphoSite]; Mapk1 [PhosphoSite]
4. Phosphorylation at Thr607 by Mapk3 [PhosphoSite]; Mapk1 [PhosphoSite]; Mapk1 [PhosphoSite]; A6JJR8 [PhosphoSite]
5. Phosphorylation at Ser616 by Mapk3 [PhosphoSite]; Mapk1 [PhosphoSite]; Gsk3b [PhosphoSite]; Mapk1 [PhosphoSite]